# C5-Branched dibasic acid metabolism - Infirmifilum lucidum
KEGG pathway thel00660
Organism: Infirmifilum lucidum (Prokaryotes > Archaea > Thermoproteota > Infirmifilum)
Derived from the reference map by orthology, which does not show that the pathway is active here.
Only part of this genome's gene assignments is listed here.
Class: Metabolism > Carbohydrate metabolism

Reactions:
  Itaconate <=> Itaconyl-CoA. ATP + Itaconate + CoA <=> ADP + Orthophosphate + Itaconyl-CoA (R02404, EC 6.2.1.5). Catalysed by succinyl-CoA synthetase alpha subunit: sucD (IG193_05130); succinyl-CoA synthetase beta subunit: IG193_05135.
